Pathway: Sulfur metabolism - Aedes aegypti (yellow fever mosquito)
KEGG pathway aag00920
Organism: Aedes aegypti (yellow fever mosquito) (Eukaryotes > Animals > Insects > Diptera)
Genes are placed on KEGG's reference pathway by orthology. The organism may not use every step.
Class: Metabolism > Energy metabolism

Sulfur is an essential element for life and the metabolism of organic sulfur compounds plays an important role in the global sulfur cycle. Sulfur occurs in various oxidation states ranging from +6 in sulfate to -2 in sulfide (H2S). Sulfate reduction can occur in both an energy consuming assimilatory pathway and an energy producing dissimilatory pathway. The assimilatory pathway, which is found in a wide range of organisms, produces reduced sulfur compounds for the biosynthesis of S-containing amino acids and does not lead to direct excretion of sulfide. In the dissimilatory pathway, which is restricted to obligatory anaerobic bacterial and archaeal lineages, sulfate (or sulfur) is the terminal electron acceptor of the respiratory chain producing large quantities of inorganic sulfide. Both pathways start from the activation of sulfate by reaction with ATP to form adenylyl sulfate (APS). In the assimilatory pathway APS is converted to 3'-phosphoadenylyl sulfate (PAPS) and then reduced to sulfite, and sulfite is further reduced to sulfide by the assimilatory sulfite reductase. In the dissimilatory pathway APS is directly reduced to sulfite, and sulfite is further reduced to sulfide by the dissimilatory sulfite reductase. The capacity for oxidation of sulfur is quite widespread among bacteria and archaea, comprising phototrophs and chemolithoautotrophs. The SOX (sulfur-oxidation) system is a well-known sulfur oxidation pathway and is found in both photosynthetic and non-photosynthetic sulfur-oxidizing bacteria. Green sulfur bacteria and purple sulfur bacteria carry out anoxygenic photosynthesis with reduced sulfur compounds such as sulfide and elemental sulfur, as well as thiosulfate (in some species with the SOX system), as the electron donor for photoautotrophic growth. In some chemolithoautotrophic sulfur oxidizers (such as Thiobacillus denitrificans), it has been suggested that dissimilatory sulfur reduction enzymes operate in the reverse direction, forming a sulfur oxidation pathway from sulfite to APS and then to sulfate.

## Reactions
- Sulfate <=> Adenylyl sulfate. ATP + Sulfate <=> Diphosphate + Adenylyl sulfate (R00529, EC 2.7.7.4). Catalysed by 3'-phosphoadenosine 5'-phosphosulfate synthase: Papss (5566724).
- Adenylyl sulfate => 3'-Phosphoadenylyl sulfate. ATP + Adenylyl sulfate <=> ADP + 3'-Phosphoadenylyl sulfate (R00509, EC 2.7.1.25). Catalysed by 3'-phosphoadenosine 5'-phosphosulfate synthase: Papss.
- 3'-Phosphoadenylyl sulfate => Adenylyl sulfate. 3'-Phosphoadenylyl sulfate + H2O <=> Adenylyl sulfate + Orthophosphate (R00508, EC 3.1.3.7). Catalysed by 3'(2'), 5'-bisphosphate nucleotidase: 5565930; Golgi-resident PAP phosphatase: 110677190, 5565072.
- Sulfite => Sulfate. Sulfite + Oxygen + H2O <=> Sulfate + Hydrogen peroxide (R00533, EC 1.8.3.1). Catalysed by sulfite oxidase: shop (5563763).
- Hydrogen sulfide => S-Sulfanylglutathione. Hydrogen sulfide + Glutathione + Quinone <=> S-Sulfanylglutathione + Hydroquinone (R11929, EC 1.8.5.8). Catalysed by eukaryotic sulfide quinone oxidoreductase: Sqor (5573581).
- S-Sulfanylglutathione => Sulfite. S-Sulfanylglutathione + Oxygen + H2O <=> Glutathione + Sulfite (R08678, EC 1.13.11.18). Catalysed by sulfur dioxygenase: 5572308.
- Methanethiol => Hydrogen sulfide. Methanethiol + Oxygen + H2O <=> Hydrogen sulfide + Formaldehyde + Hydrogen peroxide (R01851, EC 1.8.3.4). Catalysed by methanethiol oxidase: 5572994.

## Compounds on the reference map, across all species
Acetate; Succinate; 3'-Phosphoadenylyl sulfate; Adenosine 3',5'-bisphosphate; Sulfate; L-Serine; L-Methionine; Acetaldehyde; Sulfur; Sulfite; L-Cysteine; L-Homocysteine; Propanoate; Adenylyl sulfate; Taurine; L-Homoserine; Hydrogen sulfide; Thiosulfate; Methanethiol; Acrylic acid; Dimethyl sulfide; Propenoyl-CoA; O-Acetyl-L-serine; 3-Hydroxypropanoate; O-Succinyl-L-homoserine; 4-Methylthio-2-oxobutanoic acid; Trithionate; Tetrathionate; S-Methyl-L-methionine; 2-(Methylthio)ethanesulfonate; S,S-Dimethyl-beta-propiothetin; 3-(Methylthio)propanoate; Dimethyl sulfone; Dimethyl sulfoxide; Methanesulfonic acid; Alkanesulfonate; S-Sulfanylglutathione; Polysulfide; 3-(Methylthio)propanoyl-CoA; 3-(Methylthio)acryloyl-CoA; (2R)-2-Hydroxy-4-(methylsulfanyl)butanoate; (2R)-4-(Dimethylsulfaniumyl)-2-hydroxybutanoate; Protein-trisulfide; 3-Aminopropyl(dimethyl)sulfanium; 3-Dimethylsulfoniopropionaldehyde

## Related pathways
- Glycine, serine and threonine metabolism; Cysteine and methionine metabolism; Propanoate metabolism
